Acetyl-CoA biosynthesis in Bordetella genomosp. 10

Class: Metabolic intermediate biosynthesis. Proteins placed by automatic annotation (unreviewed entries).

Sub-pathway: acetyl-CoA from acetate
Step 1 of 2: acetate kinase (EC 2.7.2.1). Genes: ackA (CAL29_13760, A0A261SC58)
  acetate + ATP = acetyl phosphate + ADP [RHEA:11352]
